Phospholipid metabolism in Rhizobium pisi

Class: Lipid metabolism. Proteins placed by automatic annotation (unreviewed entries).

Member: acyl phosphate:glycerol-3-phosphate acyltransferase (EC 2.3.1.275). Genes: plsY (FHS26_002048, A0A3R9APY0), plsY (FHS26_005814, A0A427MC83)
  an acyl phosphate + sn-glycerol 3-phosphate = a 1-acyl-sn-glycero-3-phosphate + phosphate [RHEA:34075]
Member: phosphate acyltransferase (EC 2.3.1.274). Genes: plsX (FHS26_004147, A0A3R9H660)
  a fatty acyl-[ACP] + phosphate = an acyl phosphate + holo-[ACP] [RHEA:42292]
